EMBL GEMs Halobacillus mangrovi KTB 131: Cell Envelope Biosynthesis
Organism: Halobacillus mangrovi KTB 131
60 reactions and 31 genes.
The model file names no subsystems; reactions are grouped by the subsystem or pathway that their identifiers have in BiGG, VMH, KEGG or MetaCyc, so a group may be only a fragment of its pathway.

reaction | equation | compartment | EC | gene rule | PMID
3HAD120: 3-hydroxyacyl-[acyl-carrier-protein] dehydratase (n-C12:0) | (R)-3-Hydroxydodecanoyl-[acyl-carrier protein] => H2O + Trans-Dodec-2-enoyl-[acyl-carrier protein] | cytosol | 4.2.1.59 | - | -
EAR120x: Enoyl-[acyl-carrier-protein] reductase (NADH) (n-C12:0) | H+ + NADH + Trans-Dodec-2-enoyl-[acyl-carrier protein] => Dodecanoyl-ACP (n-C12:0ACP) + NAD+ | cytosol | 2.3.1.- | WP_085030084.1 | -
3HAD140: 3-hydroxyacyl-[acyl-carrier-protein] dehydratase (n-C14:0) | (R)-3-Hydroxytetradecanoyl-[acyl-carrier protein] => H2O + Trans-Tetradec-2-enoyl-[acyl-carrier protein] | cytosol | 4.2.1.59 | - | -
EAR140x: Enoyl-[acyl-carrier-protein] reductase (NADH) (n-C14:0) | H+ + NADH + Trans-Tetradec-2-enoyl-[acyl-carrier protein] => Myristoyl-ACP (n-C14:0ACP) + NAD+ | cytosol | 2.3.1.- | WP_085030084.1 | -
ALAALAr: D-alanine-D-alanine ligase (reversible) | 2 D-Alanine + ATP <=> ADP + D-Alanyl-D-alanine + H+ + Phosphate | cytosol | 6.3.2.4 | WP_085029698.1 | -
UGMDDS: UDP-N-acetylmuramoyl-L-alanyl-D-glutamyl-meso-2,6-diaminopimeloyl-D-alanyl-D-alanine synthetase | D-Alanyl-D-alanine + ATP + UDP-N-acetylmuramoyl-L-alanyl-D-gamma-glutamyl-meso-2,6-diaminopimelate => ADP + H+ + Phosphate + UDP-N-acetylmuramoyl-L-alanyl-D-glutamyl-meso-2,6-diaminopimeloyl-D-alanyl-D-alanine | cytosol | 6.3.2.10 | WP_085030035.1 | -
PAPPT3: Phospho-N-acetylmuramoyl-pentapeptide-transferase (meso-2,6-diaminopimelate) | Undecaprenyl phosphate + UDP-N-acetylmuramoyl-L-alanyl-D-glutamyl-meso-2,6-diaminopimeloyl-D-alanyl-D-alanine => Undecaprenyl-diphospho-N-acetylmuramoyl-L-alanyl-D-glutamyl-meso-2,6-diaminopimeloyl-D-alanyl-D-alanine + UMP | cytosol | 2.7.8.13 | WP_085030034.1 | -
UAGPT3: UDP-N-acetylglucosamine-N-acetylmuramyl-(pentapeptide)pyrophosphoryl-undecaprenol N-acetylglucosamine transferase | UDP-N-acetyl-D-glucosamine + Undecaprenyl-diphospho-N-acetylmuramoyl-L-alanyl-D-glutamyl-meso-2,6-diaminopimeloyl-D-alanyl-D-alanine => H+ + Undecaprenyl-diphospho-N-acetylmuramoyl-(N-acetylglucosamine)-L-ala-D-glu-meso-2,6-diaminopimeloyl-D-ala-D-ala + UDP | cytosol | 2.4.1.227 | WP_085030648.1 | -
UAAGMDt: PBP substrate translocator | Undecaprenyl-diphospho-N-acetylmuramoyl-(N-acetylglucosamine)-L-ala-D-glu-meso-2,6-diaminopimeloyl-D-ala-D-ala [cytosol] <=> Undecaprenyl-diphospho-N-acetylmuramoyl-(N-acetylglucosamine)-L-ala-D-glu-meso-2,6-diaminopimeloyl-D-ala-D-ala [extracellular space] | several | - | WP_085031973.1 | -
MPTG2ex: Murein polymerizing transglycosylase 2 (three linked units) | Two linked disacharide pentapeptide murein units (uncrosslinked, middle of chain) + Undecaprenyl-diphospho-N-acetylmuramoyl-(N-acetylglucosamine)-L-ala-D-glu-meso-2,6-diaminopimeloyl-D-ala-D-ala => H+ + Three linked disacharide pentapeptide murein units (uncrosslinked, middle of chain) + Undecaprenyl diphosphate | extracellular space | - | WP_085029755.1 | -
MCTP2Aex: Murein crosslinking transpeptidase 1A:(A2pm->D-ala) (periplasm) | Three linked disacharide pentapeptide murein units (uncrosslinked, middle of chain) => 2 D-Alanine + Three disacharide linked murein units (pentapeptide crosslinked tetrapeptide (A2pm->D-ala) tetrapeptide corsslinked tetrapeptide (A2pm->D-ala)) (middle of chain) | extracellular space | - | WP_085029755.1 | -
MDDCP2ex: Murein D,D-carboxypeptidase (murein5px4px4p) (periplasm) | H2O + Three disacharide linked murein units (pentapeptide crosslinked tetrapeptide (A2pm->D-ala) tetrapeptide corsslinked tetrapeptide (A2pm->D-ala)) (middle of chain) => D-Alanine + Three disacharide linked murein units (tetrapeptide crosslinked tetrapeptide (A2pm->D-ala) & tetrapeptide corsslinked tetrapeptide (A2pm->D-ala)) (middle of chain) | extracellular space | 3.4.16.4 | WP_085029658.1 or WP_085029675.1 | -
UDCPDPex: Undecaprenyl-diphosphatase (periplasm) | H2O + Undecaprenyl diphosphate => H+ + Phosphate + Undecaprenyl phosphate | extracellular space | - | WP_085030500.1 | -
MPTGex: Murein polymerizing transglycosylase | 2 Undecaprenyl-diphospho-N-acetylmuramoyl-(N-acetylglucosamine)-L-ala-D-glu-meso-2,6-diaminopimeloyl-D-ala-D-ala => 2 H+ + Two linked disacharide pentapeptide murein units (uncrosslinked, middle of chain) + 2 Undecaprenyl diphosphate | extracellular space | - | WP_085029755.1 | -
MCTP1Aex: Murein crosslinking transpeptidase 1A:(A2pm->D-ala) (periplasm) | Two linked disacharide pentapeptide murein units (uncrosslinked, middle of chain) => D-Alanine + Two disacharide linked murein units, pentapeptide crosslinked tetrapeptide (A2pm->D-ala) (middle of chain) | extracellular space | - | WP_085029755.1 | -
MDDCP1ex: Murein D,D-carboxypeptidase (murein5px4p) (periplasm) | H2O + Two disacharide linked murein units, pentapeptide crosslinked tetrapeptide (A2pm->D-ala) (middle of chain) => D-Alanine + Two disacharide linked murein units, tetrapeptide corsslinked tetrapeptide (A2pm->D-ala) (middle of chain) | extracellular space | 3.4.16.4 | WP_085029658.1 or WP_085029675.1 | -
MCTP1Bex: Murein crosslinking transpeptidase 1B:(A2pm->A2pm) (periplasm) | Two linked disacharide pentapeptide murein units (uncrosslinked, middle of chain) => D-Alanyl-D-alanine + Two disacharide linked murein units, pentapeptide corsslinked tripeptide (A2pm->A2pm) (middle of chain) | extracellular space | - | WP_085029755.1 | -
MDDCP3ex: Murein D,D-carboxypeptidase (murein5p5p) (periplasm) | H2O + Two linked disacharide pentapeptide murein units (uncrosslinked, middle of chain) => D-Alanine + Two linked disacharide pentapeptide and tetrapeptide murein units (uncrosslinked, middle of chain) | extracellular space | 3.4.16.4 | WP_085029658.1 or WP_085029675.1 | -
MDDCP4ex: Murein D,D-carboxypeptidase (murein5p4p) (periplasm) | H2O + Two linked disacharide pentapeptide and tetrapeptide murein units (uncrosslinked, middle of chain) => D-Alanine + Two linked disacharide tetrapeptide murein units (uncrosslinked, middle of chain) | extracellular space | 3.4.16.4 | WP_085029658.1 or WP_085029675.1 | -
ETHAAL: Ethanolamine ammonia-lyase | Ethanolamine => Acetaldehyde + Ammonium | cytosol | 4.3.1.7 | WP_085028722.1 and WP_085028724.1 | -
FACOAL100t2pp: Fatty-acid-CoA ligase (decanoate transport via vectoral Co-A coupling) | ATP [cytosol] + CoA [cytosol] + Decanoate (n-C10:0) [periplasm] + H+ [periplasm] => AMP [cytosol] + Decanoyl-CoA (n-C10:0CoA) [cytosol] + H+ [cytosol] + Diphosphate [cytosol] | several | - | WP_085029837.1 or WP_085029868.1 | -
FACOAL120t2pp: Fatty-acid-CoA ligase (dodecanoate transport via vectoral Co-A coupling) | ATP [cytosol] + CoA [cytosol] + Dodecanoate (n-C12:0) [periplasm] + H+ [periplasm] => AMP [cytosol] + Dodecanoyl-CoA (n-C12:0CoA) [cytosol] + H+ [cytosol] + Diphosphate [cytosol] | several | - | WP_085029837.1 or WP_085029868.1 | -
FACOAL140t2pp: Fatty-acid-CoA ligase (tetradecanoate transport via vectoral Co-A coupling) | ATP [cytosol] + CoA [cytosol] + H+ [periplasm] + Tetradecanoate (n-C14:0) [periplasm] => AMP [cytosol] + H+ [cytosol] + Diphosphate [cytosol] + Tetradecanoyl-CoA (n-C14:0CoA) [cytosol] | several | - | WP_085029837.1 or WP_085029868.1 | -
FACOAE140: Fatty-acid-CoA thioesterase (tetradecanoate) | H2O + Tetradecanoyl-CoA (n-C14:0CoA) => CoA + H+ + Tetradecanoate (n-C14:0) | cytosol | 3.1.2.2 | WP_085028396.1 | -
AACPS1: Acyl-[acyl-carrier-protein] synthetase (n-C14:0) | Acyl carrier protein + ATP + Tetradecanoate (n-C14:0) => AMP + Myristoyl-ACP (n-C14:0ACP) + Diphosphate | cytosol | 6.2.1.20 | WP_085031950.1 | -
FACOAL141t2pp: Fatty-acid-CoA ligase (tetradecenoate transport via vectoral Co-A coupling) | ATP [cytosol] + CoA [cytosol] + H+ [periplasm] + Tetradecenoate (n-C14:1) [periplasm] => AMP [cytosol] + H+ [cytosol] + Diphosphate [cytosol] + Tetradecenoyl-CoA (n-C14:1CoA) [cytosol] | several | - | WP_085029837.1 or WP_085029868.1 | -
FACOAE141: Fatty-acid-CoA thioesterase (tetradecenoate) | H2O + Tetradecenoyl-CoA (n-C14:1CoA) => CoA + H+ + Tetradecenoate (n-C14:1) | cytosol | - | - | -
AACPS2: Acyl-[acyl-carrier-protein] synthetase  (n-C14:1) | Acyl carrier protein + ATP + Tetradecenoate (n-C14:1) => AMP + Diphosphate + Cis-tetradec-7-enoyl-[acyl-carrier protein] (n-C14:1) | cytosol | 6.2.1.20 | WP_085031950.1 | -
FACOAL160t2pp: Fatty-acid-CoA ligase (hexadecanoate transport via vectoral Co-A coupling) | ATP [cytosol] + CoA [cytosol] + H+ [periplasm] + Hexadecanoate (n-C16:0) [periplasm] => AMP [cytosol] + H+ [cytosol] + Palmitoyl-CoA (n-C16:0CoA) [cytosol] + Diphosphate [cytosol] | several | - | WP_085029837.1 or WP_085029868.1 | -
FACOAE160: Fatty-acid-CoA thioesterase (hexadecanoate) | H2O + Palmitoyl-CoA (n-C16:0CoA) => CoA + H+ + Hexadecanoate (n-C16:0) | cytosol | 3.1.2.22 | WP_085028396.1 | -
AACPS3: Acyl-[acyl-carrier-protein] synthetase  (n-C16:0) | Acyl carrier protein + ATP + Hexadecanoate (n-C16:0) => AMP + Palmitoyl-ACP (n-C16:0ACP) + Diphosphate | cytosol | 6.2.1.20 | WP_085031950.1 | -
FACOAL161t2pp: Fatty-acid-CoA ligase (hexadecenoate transport via vectoral Co-A coupling) | ATP [cytosol] + CoA [cytosol] + H+ [periplasm] + Hexadecenoate (n-C16:1) [periplasm] => AMP [cytosol] + H+ [cytosol] + Hexadecenoyl-CoA (n-C16:1CoA) [cytosol] + Diphosphate [cytosol] | several | - | WP_085029837.1 or WP_085029868.1 | -
FACOAE161: Fatty-acid-CoA thioesterase (hexadecenoate) | H2O + Hexadecenoyl-CoA (n-C16:1CoA) => CoA + H+ + Hexadecenoate (n-C16:1) | cytosol | - | WP_085028396.1 | -
AACPS4: Acyl-[acyl-carrier-protein] synthetase  (n-C16:1) | Acyl carrier protein + ATP + Hexadecenoate (n-C16:1) => AMP + Cis-hexadec-9-enoyl-[acyl-carrier protein] (n-C16:1) + Diphosphate | cytosol | - | WP_085031950.1 | -
FACOAL180t2pp: Fatty-acid-CoA ligase (octadecanoate transport via vectoral Co-A coupling) | ATP [cytosol] + CoA [cytosol] + H+ [periplasm] + Octadecanoate (n-C18:0) [periplasm] => AMP [cytosol] + H+ [cytosol] + Diphosphate [cytosol] + Stearoyl-CoA (n-C18:0CoA) [cytosol] | several | - | WP_085029837.1 or WP_085029868.1 | -
FACOAL181t2pp: Fatty-acid-CoA ligase (octadecenoate transport via vectoral Co-A coupling) | ATP [cytosol] + CoA [cytosol] + H+ [periplasm] + Octadecenoate (n-C18:1) [periplasm] => AMP [cytosol] + H+ [cytosol] + Octadecenoyl-CoA (n-C18:1CoA) [cytosol] + Diphosphate [cytosol] | several | - | WP_085029837.1 or WP_085029868.1 | -
FACOAL60t2pp: Fatty-acid-CoA ligase (hexanoate transport via vectoral Co-A coupling) | ATP [cytosol] + CoA [cytosol] + H+ [periplasm] + Hexanoate (n-C6:0) [periplasm] => AMP [cytosol] + H+ [cytosol] + Hexanoyl-CoA (n-C6:0CoA) [cytosol] + Diphosphate [cytosol] | several | - | WP_085029837.1 or WP_085029868.1 | -
FACOAL80t2pp: Fatty-acid-CoA ligase (octanoate transport via vectoral Co-A coupling) | ATP [cytosol] + CoA [cytosol] + H+ [periplasm] + Octanoate (n-C8:0) [periplasm] => AMP [cytosol] + H+ [cytosol] + Octanoyl-CoA (n-C8:0CoA) [cytosol] + Diphosphate [cytosol] | several | - | WP_085029837.1 or WP_085029868.1 | -
FACOAE80: Fatty-acid-CoA thioesterase (octanoate) | H2O + Octanoyl-CoA (n-C8:0CoA) => CoA + H+ + Octanoate (n-C8:0) | cytosol | - | - | -
G1PACT: Glucosamine-1-phosphate N-acetyltransferase | Acetyl-CoA + D-Glucosamine 1-phosphate => N-Acetyl-D-glucosamine 1-phosphate + CoA + H+ | cytosol | 2.3.1.157 | WP_085027008.1 | -
UAGDP: UDP-N-acetylglucosamine diphosphorylase | N-Acetyl-D-glucosamine 1-phosphate + H+ + UTP => Diphosphate + UDP-N-acetyl-D-glucosamine | cytosol | 2.7.7.23 | WP_085027008.1 | -
UAGCVT: UDP-N-acetylglucosamine 1-carboxyvinyltransferase | Phosphoenolpyruvate + UDP-N-acetyl-D-glucosamine => Phosphate + UDP-N-acetyl-3-O-(1-carboxyvinyl)-D-glucosamine | cytosol | 2.5.1.7 | WP_085028205.1 or WP_085028272.1 | -
UAPGR: UDP-N-acetylenolpyruvoylglucosamine reductase | H+ + NADPH + UDP-N-acetyl-3-O-(1-carboxyvinyl)-D-glucosamine => NADP+ + UDP-N-acetylmuramate | cytosol | 1.3.1.98 | WP_085029102.1 | -
UAMAS: UDP-N-acetylmuramoyl-L-alanine synthetase | L-Alanine + ATP + UDP-N-acetylmuramate => ADP + H+ + Phosphate + UDP-N-acetylmuramoyl-L-alanine | cytosol | 6.3.2.8 | WP_085029248.1 | -
UAMAGS: UDP-N-acetylmuramoyl-L-alanyl-D-glutamate synthetase | ATP + D-Glutamate + UDP-N-acetylmuramoyl-L-alanine => ADP + H+ + Phosphate + UDP-N-acetylmuramoyl-L-alanyl-D-glutamate | cytosol | 6.3.2.9 | WP_085030033.1 | -
UAAGDS: UDP-N-acetylmuramoyl-L-alanyl-D-glutamyl-meso-2,6-diaminopimelate synthetase | Meso-2,6-Diaminoheptanedioate + ATP + UDP-N-acetylmuramoyl-L-alanyl-D-glutamate => ADP + H+ + Phosphate + UDP-N-acetylmuramoyl-L-alanyl-D-gamma-glutamyl-meso-2,6-diaminopimelate | cytosol | 6.3.2.13 | WP_085030036.1 or WP_085031099.1 | -
GALUi: UTP-glucose-1-phosphate uridylyltransferase (irreversible) | D-Glucose 1-phosphate + H+ + UTP => Diphosphate + UDPglucose | cytosol | 2.7.7.9 | WP_085028596.1 | -
GF6PTA: Glutamine-fructose-6-phosphate transaminase | D-Fructose 6-phosphate + L-Glutamine => D-Glucosamine 6-phosphate + L-Glutamate | cytosol | 2.6.1.16 | WP_085026820.1 | -
PGAMT: Phosphoglucosamine mutase | D-Glucosamine 1-phosphate <=> D-Glucosamine 6-phosphate | cytosol | 5.4.2.10 | WP_085026824.1 | -
GLUR: Glutamate racemase | D-Glutamate <=> L-Glutamate | cytosol | 5.1.1.3 | WP_085029347.1 | -
MDDCP5ex: Murein D,D-carboxypeptidase (murein5p3p) (periplasm) | H2O + Two linked disacharide pentapeptide and tripeptide murein units (uncrosslinked, middle of chain) => D-Alanine + Two linked disacharide tetrapeptide and tripeptide murein units (uncrosslinked, middle of chain) | extracellular space | 3.4.16.4 | WP_085029658.1 or WP_085029675.1 | -
MI1PP: Myo-inositol 1-phosphatase | H2O + 1D-myo-Inositol 1-phosphate => Myo-Inositol + Phosphate | cytosol | 3.1.3.25 | WP_085030080.1 | -
UDCPDP: Undecaprenyl-diphosphatase | H2O + Undecaprenyl diphosphate => H+ + Phosphate + Undecaprenyl phosphate | cytosol | - | WP_085030002.1 or WP_085030500.1 | -
AACPS5: Acyl-[acyl-carrier-protein] synthetase  (n-C18:1) | Acyl carrier protein + ATP + Octadecenoate (n-C18:1) => AMP + Cis-octadec-11-enoyl-[acyl-carrier protein] (n-C18:1) + Diphosphate | cytosol | - | WP_085031950.1 | -
AACPS6: Acyl-[acyl-carrier-protein] synthetase  (n-C18:0) | Acyl carrier protein + ATP + Octadecanoate (n-C18:0) => AMP + Octadecanoyl-ACP (n-C18:0ACP) + Diphosphate | cytosol | 6.2.1.20 | WP_085031950.1 | -
AACPS7: Acyl-[acyl-carrier-protein] synthetase  (n-C12:0) | Acyl carrier protein + ATP + Dodecanoate (n-C12:0) => AMP + Dodecanoyl-ACP (n-C12:0ACP) + Diphosphate | cytosol | 6.2.1. | WP_085031950.1 | -
AACPS8: Acyl-[acyl-carrier-protein] synthetase  (n-C10:0) | Acyl carrier protein + ATP + Decanoate (n-C10:0) => AMP + Decanoyl-ACP (n-C10:0ACP) + Diphosphate | cytosol | 6.2.1.20 | WP_085031950.1 | -
FA100ACPHi: Fatty-acyl-ACP hydrolase | Decanoyl-ACP (n-C10:0ACP) + H2O => Acyl carrier protein + Decanoate (n-C10:0) + H+ | cytosol | 3.1.2.21 | - | -
GDPMNP: GDP-mannose phyrophosphatase | GDP-D-mannose + H2O => GMP + 2 H+ + D-Mannose 1-phosphate | cytosol | 3.6.1.21 | - | -
MAN1PT2: Mannose-1-phosphate guanylyltransferase (GDP) | GDP + H+ + D-Mannose 1-phosphate => GDP-D-mannose + Phosphate | cytosol | 2.7.7.22 | WP_085028694.1 | -